A KEGG organism pathway
Organism: Sulfurovum mangrovi (Prokaryotes > Bacteria > Campylobacterota > Sulfurovum)
Projected from a reference pathway through KEGG orthologs, so not all of it need apply to this organism.

Reaction sequence 1 (genes listed for only part of it):
1) Pyruvate => (R)-2-Methylmalate. Reaction R07399. No gene is listed for this step.
2) (R)-2-Methylmalate <=> 2-Methylmaleate. (R)-2-Methylmalate <=> 2-Methylmaleate + H2O (R03896, EC 4.2.1.35). Catalysed by 3-isopropylmalate/(R)-2-methylmalate dehydratase large subunit: leuC (LN246_00875); 3-isopropylmalate/(R)-2-methylmalate dehydratase small subunit: LN246_09790.
3) 2-Methylmaleate <=> D-erythro-3-Methylmalate. 2-Methylmaleate + H2O <=> D-erythro-3-Methylmalate (R03898, EC 4.2.1.35). Catalysed by 3-isopropylmalate/(R)-2-methylmalate dehydratase large subunit: leuC; 3-isopropylmalate/(R)-2-methylmalate dehydratase small subunit: LN246_09790.
4) D-erythro-3-Methylmalate <=> 2-Oxobutanoate. 2-Oxobutanoate + CO2 + NADH + H+ <=> D-erythro-3-Methylmalate + NAD+ (R00994, EC 1.1.1.85). Catalysed by 3-isopropylmalate dehydrogenase: leuB (LN246_09785).

Further reactions:
* Pyruvate => (S)-2-Acetolactate. (S)-2-Acetolactate + CO2 <=> 2 Pyruvate (R00226, EC 2.2.1.6). Catalysed by acetolactate synthase I/II/III large subunit: LN246_10295; acetolactate synthase I/III small subunit: ilvN (LN246_10290).
* (S)-2-Acetolactate => (R)-Acetoin. (S)-2-Acetolactate <=> (R)-Acetoin + CO2 (R02948, EC 4.1.1.5). Catalysed by acetolactate decarboxylase: budA (LN246_05570).
* Itaconate <=> Itaconyl-CoA. ATP + Itaconate + CoA <=> ADP + Orthophosphate + Itaconyl-CoA (R02404, EC 6.2.1.5). Catalysed by succinyl-CoA synthetase alpha subunit: sucD (LN246_02890), sucD (LN246_13530); succinyl-CoA synthetase beta subunit: sucC (LN246_02885), sucC (LN246_13525).

The pathway described above: C5-Branched dibasic acid metabolism - Sulfurovum mangrovi
KEGG pathway smab00660
Class: Metabolism > Carbohydrate metabolism
